L-valine biosynthesis in Ruminobacter amylophilus

Class: Amino-acid biosynthesis. Proteins placed by automatic annotation (unreviewed entries).

Sub-pathway: L-valine from pyruvate
Step 1 of 4: acetolactate synthase (EC 2.2.1.6). Genes: SAMN02910344_00024 (A0A662ZDT6), SAMN02910344_00023 (A0A662ZE18)
  2 pyruvate + H(+) = (2S)-2-acetolactate + CO2 [RHEA:25249]
Step 2 of 4: ketol-acid reductoisomerase (NADP(+)) (EC 1.1.1.86); ketol-acid reductoisomerase [NAD(P)(+)] (EC 1.1.1.383). Genes: ilvC (SAMN02910344_01998, A0A662ZJF6)
  (2R)-2,3-dihydroxy-3-methylbutanoate + NADP(+) = (2S)-2-acetolactate + NADPH + H(+) [RHEA:22068]
  (2R,3R)-2,3-dihydroxy-3-methylpentanoate + NADP(+) = (S)-2-ethyl-2-hydroxy-3-oxobutanoate + NADPH + H(+) [RHEA:13493]
Step 3 of 4: dihydroxy-acid dehydratase (EC 4.2.1.9). Genes: ilvD (SAMN02910344_01499, A0A662ZHZ9)
  (2R,3R)-2,3-dihydroxy-3-methylpentanoate = (S)-3-methyl-2-oxopentanoate + H2O [RHEA:27694]
  (2R)-2,3-dihydroxy-3-methylbutanoate = 3-methyl-2-oxobutanoate + H2O [RHEA:24809]
Step 4 of 4: branched-chain-amino-acid transaminase (EC 2.6.1.42). Genes: ilvE (SAMN02910344_01500, A0A662ZIW9)
  L-isoleucine + 2-oxoglutarate = (S)-3-methyl-2-oxopentanoate + L-glutamate [RHEA:24801]
  L-valine + 2-oxoglutarate = 3-methyl-2-oxobutanoate + L-glutamate [RHEA:24813]
  L-leucine + 2-oxoglutarate = 4-methyl-2-oxopentanoate + L-glutamate [RHEA:18321]
